Gut microbiome atlas model msp_0314: Methane metabolism
Organism: unclassified Christensenellaceae-Catabacteriaceae (metagenomic species pangenome msp_0314)
6 reactions.
The model file names no subsystems; reactions are grouped by the subsystem or pathway that their identifiers have in BiGG, VMH, KEGG or MetaCyc, so a group may be only a fragment of its pathway.

1. rxn07849, EC 1.2.99.5
   H2O + Formylmethanofuran <-> Formate + Methanofuran  (cytosol)

2. rxn11858, EC 4.1.3.-
   H2O + Acetyl-CoA + 2-Oxoadipate -> CoA + H+ + (R)-(homo)2citrate  (cytosol)

3. rxn11859, EC 4.1.3.-
   H2O + Acetyl-CoA + 2-Oxopimelate -> CoA + H+ + (R)-(homo)3citrate  (cytosol)

4. ATP:D-fructose-6-phosphate 1-phosphotransferase, EC 2.7.1.11
   ATP + D-fructose-6-phosphate -> ADP + D-fructose-1,6-bisphosphate  (cytosol)

5. D-Fructose-1,6-bisphosphate 1-phosphohydrolase, EC 3.1.3.11
   H2O + D-fructose-1,6-bisphosphate -> Phosphate + H+ + D-fructose-6-phosphate  (cytosol)

6. D-Fructose-1,6-bisphosphate D-glyceraldehyde-3-phosphate-lyase, EC 4.1.2.13
   D-fructose-1,6-bisphosphate <-> Glycerone-phosphate + Glyceraldehyde3-phosphate  (cytosol)